EMBL GEMs Leeuwenhoekiella marinoflava DSM 3653: Exchange and demand reactions
Organism: Leeuwenhoekiella marinoflava DSM 3653
158 reactions.

Boundary reactions, extracellular space, both ways: D-Glucose; H2O; H+; 2-Oxobutanoate; 2-Phosphoglycolate; L-Leucine; 3-Methylbutanoic acid; 3-Oxoadipate; L-Alanine; Chloride; 5-Dehydro-D-gluconate; L-Arabinose; Alpha-L-Arabinan (3 subunits); L Arabinitol; Acetaldehyde; Acetate; Choline; Phosphate; R Acetoin; Adenosine; Ammonium; L-Malate; L-Asparagine; L-Cysteine; D-Alanine; L-Glutamine; Glycine; Cys-Gly; Maltose; Amylose (n=300 repeat units, alpha-1,4-glc); D Arabinose; Fe3+; L-Lysine; Ornithine; L-Aspartate; Arsenite; Arsenate; Potassium; L-Proline; Cellobiose; Methanol; Butanesulfonate; Butyrate (n-C4:0); Calcium; Choline sulfate; Citrate; Magnesium; Mn2+; Co2+; Zinc; Succinate; Formate; Oxalate; CO2; Cu2+; Cu+; O2; L-Glutamate; Cytidine; Diacetyl; Deoxyadenosine; Deoxycytidine; Dodecanoate (n-C12:0); Dihydroxyacetone; Deoxyribose; D-Serine; Deoxyuridine; Hexadecanoate (n-C16:0); Hexadecenoate (n-C16:1); Octadecanoate (n-C18:0); Octadecenoate (n-C18:1); Tetradecanoate (n-C14:0); Ethanol; H2; Fe2+; Enterochelin; Fe-enterobactin; L-Fucose; Sn-Glycero-3-phosphoethanolamine; D-Galactose; L-Galactonate; Galactitol; Reduced glutathione; D-Gluconate; D Gluconate; D-Glucuronate; Beta-1,3/1,4-glucan (Barley, n=6, Glc beta1->3,4 Glc); Beta-1,3/1,4-glucan (Barley, n=4, Glc beta1->3,4 Glc); D-Glyceraldehyde; Glycine betaine; Glycolate; Glycogen (n=1500 repeat units) (glc alpha 1,4/6 glc); Glycerol; 4-Amino-4-deoxy-L-arabinose modified core oligosaccharide lipid A (G. metallireducens, variant 2); Oxidized glutathione; Hydrogen peroxide; Guanine; Hydrogen sulfide; 4-Hydroxyphenylacetate; Isobutyrate; L-Isoleucine; Myo-Inositol; KDO(2)-lipid IV(A); Alpha L Arabinan; Lactose; L-alanine-L-glutamate; KDO(2)-lipid (A); L-Lactate; Laminaribiose; Laminarin (n=30 repeat units, beta -1,3 glc); Maltoheptaose; Maltohexaose; Melibiose; Molybdate; Undecaprenyl diphosphate; Nitrite; N Ribosylnicotinamide C11H15N2O5; Nitrate; Uridine; Undecaprenyl diphosphate galactose-rhamnose-mannose-abequose-acetyl; (R)-Pantothenate; Propionate (n-C3:0); L-Prolinylglycine; Putrescine; Pyruvate; Sulfate; Urate; L-Valine; Spermidine; Urea; Salmochelin-S2-Fe-III; Salmochelin-S4-Fe-III; Salmochelin-S4; Salmochelin-SX; D-Sorbitol; Sulfur; Thiamin; Thymidine; Trimethylamine; Trimethylamine N-oxide; Toluene; Trehalose; Thiosulfate; Tetradecenoate (n-C14:1); Undecaprenyl phosphate; Xylan (12 backbone units, 3 glcur side chain); Xylan (4 backbone units, 1 glcur side chain); Xylan (8 backbone units, 2 glcur side chain); Xylotriose; D-Xylose.

Boundary reactions, extracellular space, both ways: Xylobiose; L-Xylulose.

Boundary reactions, cytosol, leaves the system: P-Cresol; 5'-deoxyribose; Bis-molybdopterin guanine dinucleotide; Heme O; Lipoate (protein bound); Siroheme.